Organism: Nesterenkonia sandarakina. Proteins placed by automatic annotation (unreviewed entries).

Sub-pathway: (R)-pantoate from 3-methyl-2-oxobutanoate
Step 1 of 2: 3-methyl-2-oxobutanoate hydroxymethyltransferase (EC 2.1.2.11). Genes: panB (AVL63_06025, A0A0W8IDN0)
  (6R)-5,10-methylene-5,6,7,8-tetrahydrofolate + 3-methyl-2-oxobutanoate + H2O = 2-dehydropantoate + (6S)-5,6,7,8-tetrahydrofolate [RHEA:11824]

Sub-pathway: beta-alanine from L-aspartate
Step 1 of 1: aspartate 1-decarboxylase (EC 4.1.1.11). Genes: panD (AVL63_12505, A0A0W8IIQ2)
  L-aspartate + H(+) = beta-alanine + CO2 [RHEA:19497]

Sub-pathway: (R)-pantothenate from (R)-pantoate and beta-alanine
Step 1 of 1: pantoate--beta-alanine ligase (AMP-forming) (EC 6.3.2.1). Genes: panC (AVL63_11870, A0A0W8IJ64)
  (R)-pantoate + beta-alanine + ATP = (R)-pantothenate + AMP + diphosphate + H(+) [RHEA:10912]

Pathway: (R)-pantothenate biosynthesis (cofactor biosynthesis) in Nesterenkonia sandarakina.
